Pyridoxine 5'-phosphate biosynthesis in Marinobacter daqiaonensis

Class: Cofactor biosynthesis. Proteins placed by automatic annotation (unreviewed entries).

Sub-pathway: pyridoxine 5'-phosphate from D-erythrose 4-phosphate
Step 2 of 5: 4-phosphoerythronate dehydrogenase (EC 1.1.1.290). Genes: pdxB (SAMN05216203_0780, A0A1I6H282)
  4-phospho-D-erythronate + NAD(+) = (R)-3-hydroxy-2-oxo-4-phosphooxybutanoate + NADH + H(+) [RHEA:18829]
Step 3 of 5: phosphoserine transaminase (EC 2.6.1.52). Genes: serC (SAMN05216203_0093, A0A1I6GH10)
  O-phospho-L-serine + 2-oxoglutarate = 3-phosphooxypyruvate + L-glutamate [RHEA:14329]
  4-(phosphooxy)-L-threonine + 2-oxoglutarate = (R)-3-hydroxy-2-oxo-4-phosphooxybutanoate + L-glutamate [RHEA:16573]
Step 4 of 5: 4-hydroxythreonine-4-phosphate dehydrogenase (EC 1.1.1.262). Genes: pdxA (SAMN05216203_3253, A0A1I6JSV2)
  4-(phosphooxy)-L-threonine + NAD(+) = 3-amino-2-oxopropyl phosphate + CO2 + NADH [RHEA:32275]
Step 5 of 5: pyridoxine 5'-phosphate synthase (EC 2.6.99.2). Genes: pdxJ (SAMN05216203_2764, A0A1I6J866)
  3-amino-2-oxopropyl phosphate + 1-deoxy-D-xylulose 5-phosphate = pyridoxine 5'-phosphate + phosphate + 2 H2O + H(+) [RHEA:15265]
